Organism: Pseudideonella sakaiensis. Proteins placed by automatic annotation (unreviewed entries).

Member: tRNA (guanine(46)-N(7))-methyltransferase (EC 2.1.1.33). Genes: trmB (ISF6_0488, A0A0K8NX35)
  guanosine(46) in tRNA + S-adenosyl-L-methionine = N(7)-methylguanosine(46) in tRNA + S-adenosyl-L-homocysteine [RHEA:42708]

Pathway: N(7)-methylguanine-tRNA biosynthesis (trna modification) in Pseudideonella sakaiensis.
